L-alanine degradation via transaminase pathway in Leishmania major

Class: Amino-acid degradation. Proteins placed by automatic annotation (unreviewed entries).

Other members. Genes: ALAT (LMJF_12_0630, Q4QGN0), A0A0B4UKF5
